Organism: Fibrisoma limi BUZ 3. Proteins placed by automatic annotation (unreviewed entries).

Sub-pathway: phenylpyruvate from prephenate
Step 1 of 1: prephenate dehydratase (EC 4.2.1.51); chorismate mutase (EC 5.4.99.5). Genes: BN8_01833 (I2GFX9)
  prephenate + H(+) = 3-phenylpyruvate + CO2 + H2O [RHEA:21648]
  chorismate = prephenate [RHEA:13897]

Pathway: L-phenylalanine biosynthesis (amino-acid biosynthesis) in Fibrisoma limi BUZ 3.
